A KEGG organism pathway
Organism: Tannerella serpentiformis (Prokaryotes > Bacteria > Bacteroidota > Tannerella)
Projected from a reference pathway through KEGG orthologs, so not all of it need apply to this organism.
Only part of this genome's gene assignments is listed here.

[Reaction sequence 1]
Step 1: Pyruvate => (S)-2-Acetolactate. (S)-2-Acetolactate + CO2 <=> 2 Pyruvate (R00226, EC 2.2.1.6). Catalysed by acetolactate synthase I/II/III large subunit: ilvB (BCB71_00500); acetolactate synthase I/III small subunit: ilvN (BCB71_00495).
Step 2: (S)-2-Acetolactate <=> 3-Hydroxy-3-methyl-2-oxobutanoic acid (R05071, EC 1.1.1.86). Catalysed by ketol-acid reductoisomerase: ilvC (BCB71_00485).
Step 3: 3-Hydroxy-3-methyl-2-oxobutanoic acid <=> (R)-2,3-Dihydroxy-3-methylbutanoate. (R)-2,3-Dihydroxy-3-methylbutanoate + NADP+ <=> 3-Hydroxy-3-methyl-2-oxobutanoic acid + NADPH + H+ (R04440, EC 1.1.1.86). Catalysed by ketol-acid reductoisomerase: ilvC.
* Alternative to steps 2-3: (S)-2-Acetolactate => (R)-2,3-Dihydroxy-3-methylbutanoate. (R)-2,3-Dihydroxy-3-methylbutanoate + NADP+ <=> (S)-2-Acetolactate + NADPH + H+ (R04439, EC 1.1.1.86). Catalysed by ketol-acid reductoisomerase: ilvC.
Step 4: (R)-2,3-Dihydroxy-3-methylbutanoate => 3-Methyl-2-oxobutanoic acid. (R)-2,3-Dihydroxy-3-methylbutanoate <=> 3-Methyl-2-oxobutanoic acid + H2O (R04441, EC 4.2.1.9). Catalysed by dihydroxy-acid dehydratase: BCB71_00505.
Step 5: 3-Methyl-2-oxobutanoic acid => L-Valine. L-Valine + 2-Oxoglutarate <=> 3-Methyl-2-oxobutanoic acid + L-Glutamate (R01214, EC 2.6.1.42). Catalysed by branched-chain amino acid aminotransferase: BCB71_03235.
Step 6: New starting compound: 2-Oxobutanoate => (S)-2-Aceto-2-hydroxybutanoate. Pyruvate + 2-Oxobutanoate <=> (S)-2-Aceto-2-hydroxybutanoate + CO2 (R08648, EC 2.2.1.6). Catalysed by acetolactate synthase I/II/III large subunit: ilvB; acetolactate synthase I/III small subunit: ilvN.
Step 7: (S)-2-Aceto-2-hydroxybutanoate <=> (R)-3-Hydroxy-3-methyl-2-oxopentanoate (R05069, EC 1.1.1.86). Catalysed by ketol-acid reductoisomerase: ilvC.
Step 8: (R)-3-Hydroxy-3-methyl-2-oxopentanoate <=> (R)-2,3-Dihydroxy-3-methylpentanoate. (R)-2,3-Dihydroxy-3-methylpentanoate + NADP+ <=> (R)-3-Hydroxy-3-methyl-2-oxopentanoate + NADPH + H+ (R05068, EC 1.1.1.86). Catalysed by ketol-acid reductoisomerase: ilvC.
Step 9: (R)-2,3-Dihydroxy-3-methylpentanoate => (S)-3-Methyl-2-oxopentanoic acid. (R)-2,3-Dihydroxy-3-methylpentanoate <=> (S)-3-Methyl-2-oxopentanoic acid + H2O (R05070, EC 4.2.1.9). Catalysed by dihydroxy-acid dehydratase: BCB71_00505.
Step 10: (S)-3-Methyl-2-oxopentanoic acid => L-Isoleucine. L-Isoleucine + 2-Oxoglutarate <=> (S)-3-Methyl-2-oxopentanoic acid + L-Glutamate (R02199, EC 2.6.1.42). Catalysed by branched-chain amino acid aminotransferase: BCB71_03235.

[Reaction sequence 2]
Step 1: 3-Methyl-2-oxobutanoic acid + Acetyl-CoA => alpha-Isopropylmalate. alpha-Isopropylmalate + CoA <=> Acetyl-CoA + 3-Methyl-2-oxobutanoic acid + H2O (R01213, EC 2.3.3.13). Catalysed by 2-isopropylmalate synthase: BCB71_00480.
Step 2: alpha-Isopropylmalate <=> (2R,3S)-3-Isopropylmalate. alpha-Isopropylmalate <=> 2-Isopropylmaleate + H2O (R03968, EC 4.2.1.33). Catalysed by 3-isopropylmalate/(R)-2-methylmalate dehydratase large subunit: leuC (BCB71_00475); 3-isopropylmalate/(R)-2-methylmalate dehydratase small subunit: leuD (BCB71_00470). Then: (2R,3S)-3-Isopropylmalate <=> 2-Isopropylmaleate + H2O (R04001, EC 4.2.1.33). Catalysed by 3-isopropylmalate/(R)-2-methylmalate dehydratase large subunit: leuC; 3-isopropylmalate/(R)-2-methylmalate dehydratase small subunit: leuD.
Step 3: (2R,3S)-3-Isopropylmalate => 4-Methyl-2-oxopentanoate. (2R,3S)-3-Isopropylmalate + NAD+ <=> (2S)-2-Isopropyl-3-oxosuccinate + NADH + H+ (R04426, EC 1.1.1.85). Catalysed by 3-isopropylmalate dehydrogenase: leuB (BCB71_01240). Then: 4-Methyl-2-oxopentanoate + CO2 <=> (2S)-2-Isopropyl-3-oxosuccinate (R01652). Non-enzymatic.

[Reaction sequence 3 (genes listed for only part of it)]
Step 1: Pyruvate => (R)-2-Methylmalate. Reaction R07399.
Step 2: (R)-2-Methylmalate => 2-Methylmaleate. (R)-2-Methylmalate <=> 2-Methylmaleate + H2O (R03896, EC 4.2.1.35). Catalysed by 3-isopropylmalate/(R)-2-methylmalate dehydratase large subunit: leuC; 3-isopropylmalate/(R)-2-methylmalate dehydratase small subunit: leuD.
Step 3: 2-Methylmaleate => D-erythro-3-Methylmalate. 2-Methylmaleate + H2O <=> D-erythro-3-Methylmalate (R03898, EC 4.2.1.35). Catalysed by 3-isopropylmalate/(R)-2-methylmalate dehydratase large subunit: leuC; 3-isopropylmalate/(R)-2-methylmalate dehydratase small subunit: leuD.
Step 4: D-erythro-3-Methylmalate => 2-Oxobutanoate. 2-Oxobutanoate + CO2 + NADH + H+ <=> D-erythro-3-Methylmalate + NAD+ (R00994, EC 1.1.1.85). Catalysed by 3-isopropylmalate dehydrogenase: leuB.

[Further reactions]
* L-Leucine <=> 4-Methyl-2-oxopentanoate. L-Leucine + 2-Oxoglutarate <=> 4-Methyl-2-oxopentanoate + L-Glutamate (R01090, EC 2.6.1.42). Catalysed by branched-chain amino acid aminotransferase: BCB71_03235.

This pathway is Valine, leucine and isoleucine biosynthesis - Tannerella serpentiformis.
KEGG pathway toh00290
Class: Metabolism > Amino acid metabolism

[Modules complete in this genome]
* Valine/isoleucine biosynthesis, pyruvate => valine / 2-oxobutanoate => isoleucine (M00019)
* Isoleucine biosynthesis, pyruvate => 2-oxobutanoate (M00535)
* Leucine biosynthesis, 2-oxoisovalerate => 2-oxoisocaproate (M00432)
